Fatty acid biosynthesis in Veillonella rodentium

Class: Lipid metabolism. Proteins placed by automatic annotation (unreviewed entries).

Member: beta-ketoacyl-[acyl-carrier-protein] synthase III (EC 2.3.1.180); branched-chain beta-ketoacyl-[acyl-carrier-protein] synthase (EC 2.3.1.300). Genes: fabH (SAMEA44547418_00717, A0A239YTG5)
  malonyl-[ACP] + acetyl-CoA + H(+) = 3-oxobutanoyl-[ACP] + CO2 + CoA [RHEA:12080]
  2-methylpropanoyl-CoA + malonyl-[ACP] + H(+) = 4-methyl-3-oxopentanoyl-[ACP] + CO2 + CoA [RHEA:42268]
  3-methylbutanoyl-CoA + malonyl-[ACP] + H(+) = 5-methyl-3-oxohexanoyl-[ACP] + CO2 + CoA [RHEA:42272]
  (2S)-2-methylbutanoyl-CoA + malonyl-[ACP] + H(+) = (4S)-4-methyl-3-oxohexanoyl-[ACP] + CO2 + CoA [RHEA:42276]
Member: 3-oxoacyl-[acyl-carrier-protein] reductase (EC 1.1.1.100). Genes: fabG_2 (SAMEA44547418_00720, A0A239YT06)
  a (3R)-hydroxyacyl-[ACP] + NADP(+) = a 3-oxoacyl-[ACP] + NADPH + H(+) [RHEA:17397]
Member: beta-ketoacyl-[acyl-carrier-protein] synthase I (EC 2.3.1.41); beta-ketoacyl-[acyl-carrier-protein] synthase II (EC 2.3.1.179). Genes: fabF (SAMEA44547418_00723, A0A239YTN8)
  a fatty acyl-[ACP] + malonyl-[ACP] + H(+) = a 3-oxoacyl-[ACP] + holo-[ACP] + CO2 [RHEA:22836]
  (9Z)-hexadecenoyl-[ACP] + malonyl-[ACP] + H(+) = 3-oxo-(11Z)-octadecenoyl-[ACP] + holo-[ACP] + CO2 [RHEA:55040]
Other members. Genes: acpP (SAMEA44547418_00721, A0A239YUP4)
